MapMan bin: Protein homeostasis > ubiquitin-proteasome system > ubiquitin-fold protein conjugation > Cullin-based ubiquitylation complexes > CUL3-BTB E3 ubiquitin ligase complexes > BTB/POZ substrate adaptor activities > substate adaptor (BT)
Species: Saccharum spontaneum
Database: MapMan bin assignment (PLAZA 5.0)
Identifier: 19.2.2.8.2.2.4
Parent bin: Protein homeostasis > ubiquitin-proteasome system > ubiquitin-fold protein conjugation > Cullin-based ubiquitylation complexes > CUL3-BTB E3 ubiquitin ligase complexes > BTB/POZ substrate adaptor activities

Genes assigned to this bin (14):
Sspon.03G0000730-1A Sspon.03G0000730-2C Sspon.03G0000730-3D Sspon.03G0001430-1A Sspon.03G0028890-1B Sspon.03G0028890-1P Sspon.03G0028890-2C Sspon.03G0028900-1B Sspon.04G0009020-1A Sspon.04G0009020-2C Sspon.04G0009020-3D Sspon.05G0008540-1A Sspon.05G0008540-2C Sspon.05G0008540-3D
